2692629.3 (emmamglass/ProbioticsAndWomensHealth): Streptomycin biosynthesis
Organism: Copranaerobaculum intestinale
5 reactions and 9 genes.
The model file names no subsystems; reactions are grouped by the subsystem or pathway that their identifiers have in BiGG, VMH, KEGG or MetaCyc, so a group may be only a fragment of its pathway.
Gene identifiers with a prefix, such as ciu:G4D55_08815, appear to be sequence matches in KEGG and can belong to other species.

1. Hexokinase, EC 2.7.1.1, 2.7.1.2
   D-Glucose + ATP ⇌ D-glucose-6-phosphate + ADP + H+  (cytosol)
   Genes: ciu:G4D55_08815 or myl:C3E77_01360 or pox:MB84_10305 or ntr:B0W44_08980 or panc:E2636_11985

2. Dttp:Alpha-D-Glucose-1-Phosphate Thymidylyltransferase, EC 2.7.7.24
   Glucose-1-phosphate + TTP ⇌ PPi + dTDPglucose  (cytosol)
   Genes: aarg:Aargi30884_24470

3. Dtdp-Glucose 4,6-Dehydratase, EC 4.2.1.46
   dTDPglucose → dTDP-4-oxo-6-deoxy-D-glucose + H2O  (cytosol)
   Genes: aarg:Aargi30884_24490

4. dTDP-4-dehydro-6-deoxy-D-glucose 3,5-epimerase, EC 5.1.3.13
   dTDP-4-oxo-6-deoxy-D-glucose ⇌ dTDP-4-oxo-L-rhamnose  (cytosol)
   Genes: erm:EYR00_00350

5. Dtdp-4-Dehydrorhamnose Reductase, EC 1.1.1.133
   dTDP-4-oxo-L-rhamnose + NADPH + H+ ⇌ dTDP-rhamnose + NADP  (cytosol)
   Genes: aarg:Aargi30884_24500